Acetyl-CoA biosynthesis in Virgibacillus chiguensis

Class: Metabolic intermediate biosynthesis. Proteins placed by automatic annotation (unreviewed entries).

Sub-pathway: acetyl-CoA from acetate
Step 1 of 2: acetate kinase (EC 2.7.2.1). Genes: ackA (SAMN05421807_11150, A0A1M5V0T3)
  acetate + ATP = acetyl phosphate + ADP [RHEA:11352]
